Organism: Paenibacillus solani. Proteins placed by automatic annotation (unreviewed entries).

Sub-pathway: AMP from ADP
Step 1 of 1: adenylate kinase (EC 2.7.4.3). Genes: adk (AM231_27790, A0A0M1N322)
  AMP + ATP = 2 ADP [RHEA:12973]

Sub-pathway: AMP from adenine
Step 1 of 1: adenine phosphoribosyltransferase (EC 2.4.2.7). Genes: apt (AM231_03200, A0A0M1P1H5)
  AMP + diphosphate = 5-phospho-alpha-D-ribose 1-diphosphate + adenine [RHEA:16609]

Pathway: AMP biosynthesis via salvage pathway (purine metabolism) in Paenibacillus solani.
